Hydrogen sulfide biosynthesis in Fistulina hepatica ATCC 64428

Class: Sulfur metabolism. Proteins placed by automatic annotation (unreviewed entries).

Sub-pathway: sulfite from sulfate
Step 1 of 3: sulfate adenylyltransferase (EC 2.7.7.4). Genes: MET3 (FISHEDRAFT_51719, A0A0D7A0X6), MET3 (FISHEDRAFT_67552, A0A0D7A157)
  sulfate + ATP + H(+) = adenosine 5'-phosphosulfate + diphosphate [RHEA:18133]
Step 2 of 3: adenylyl-sulfate kinase (EC 2.7.1.25). Genes: FISHEDRAFT_51714 (A0A0D7A0Q3)
  adenosine 5'-phosphosulfate + ATP = 3'-phosphoadenylyl sulfate + ADP + H(+) [RHEA:24152]
